Hexose metabolism in Streptomyces triticiradicis

Class: Carbohydrate metabolism. Proteins placed by automatic annotation (unreviewed entries).

Member: aldose 1-epimerase (EC 5.1.3.3). Genes: F8144_05865 (A0A7J5DMA0), F8144_05785 (A0A7J5DMG3)
  alpha-D-glucose = beta-D-glucose [RHEA:10264]
